Organism: Pseudohongiella acticola. Proteins placed by automatic annotation (unreviewed entries).

Sub-pathway: glycine from L-serine
Step 1 of 1: glycine hydroxymethyltransferase (EC 2.1.2.1). Genes: glyA (PHACT_05635, A0A1E8CJU9)
  (6R)-5,10-methylene-5,6,7,8-tetrahydrofolate + glycine + H2O = (6S)-5,6,7,8-tetrahydrofolate + L-serine [RHEA:15481]

Pathway: glycine biosynthesis (amino-acid biosynthesis) in Pseudohongiella acticola.
